MapMan bin: Protein biosynthesis > mRNA quality control > Exon Junction complex (EJC) > core components > component Magoh
Species: Vaccinium macrocarpon
Database: MapMan bin assignment (PLAZA 5.0)
Identifier: 17.3.1.1.2
Parent bin: Protein biosynthesis > mRNA quality control > Exon Junction complex (EJC) > core components

Genes assigned to this bin (1):
- vmacro05443
